One subsystem of phaeogem Halopteris paniculata, a genome-scale metabolic model of Halopteris paniculata: 3 reactions and 6 genes.

1. 3-phosphatidyl-1'-glycerol-3'-phosphate synthase
   a CDP-diacylglycerol + sn-glycerol 3-phosphate => CMP + a phosphatidylglycerophosphate + H+  (cytosol)
   Genes: (H_paniculata_contig9081_16916_1) or (H_paniculata_contig4998_12213_1)

2. PGP phosphatase
   a phosphatidylglycerophosphate + H2O => a phosphatidylglycerol + phosphate  (cytosol)
   Genes: (H_paniculata_contig4261_10892_1) or (H_paniculata_contig9091_16925_1) or (H_paniculata_contig2582_7043_1)

3. RXN0-7012
   a phosphatidylethanolamine + a phosphatidylglycerol => a cardiolipin + ethanolamine  (cytosol)
   Genes: H_paniculata_contig61902_13919_1

Subsystem: cardiolipin biosynthesis III